MapMan bin: DNA damage response > base excision repair (BER) > DNA phosphatase (ZDP)
Species: Anthoceros agrestis
Database: MapMan bin assignment (PLAZA 5.0)
Identifier: 14.5.6
Parent bin: DNA damage response > base excision repair (BER)

Genes assigned to this bin (1):
- AagrBONN_evm.TU.Sc2ySwM_228.1872
